Organism: Capsella grandiflora
Source: PlantRegMap
Method: promoter motif matches that lie in conserved elements or pass the FunTFBS conservation filter

Targets with a functional binding site (FunTFBS) (49):
Cagra.0003s0001, Cagra.0050s0058, Cagra.0076s0004, Cagra.0114s0052, Cagra.0134s0006, Cagra.0244s0005, Cagra.0342s0027, Cagra.0430s0034, Cagra.0454s0002, Cagra.0618s0002, Cagra.0716s0070, Cagra.0779s0013, Cagra.0884s0011, Cagra.0884s0012, Cagra.0922s0010, Cagra.0946s0023, Cagra.0993s0103, Cagra.1033s0012, Cagra.1111s0008, Cagra.11502s0011, Cagra.12113s0007, Cagra.1226s0012, Cagra.1226s0013, Cagra.12696s0003, Cagra.1317s0067,
Cagra.1317s0068, Cagra.1491s0001, Cagra.15822s0004, Cagra.1642s0026, Cagra.1671s0294, Cagra.1671s0360, Cagra.1725s0097, Cagra.1725s0098, Cagra.1735s0007, Cagra.1742s0024, Cagra.1968s0026, Cagra.2007s0022, Cagra.2471s0025, Cagra.2471s0055, Cagra.2564s0020, Cagra.2622s0049, Cagra.2636s0021, Cagra.2969s0006, Cagra.3364s0005, Cagra.3542s0012, Cagra.4348s0003, Cagra.5180s0004, Cagra.5323s0006, Cagra.6777s0019

Targets with a motif in a conserved element (146):
Cagra.4138s0033, Cagra.0147s0022, Cagra.2418s0015, Cagra.3166s0039, Cagra.3364s0001, Cagra.3706s0052, Cagra.1062s0024, Cagra.0753s0013, Cagra.1225s0042, Cagra.1226s0098, Cagra.3166s0005, Cagra.1961s0063, Cagra.0605s0036, Cagra.0578s0009, Cagra.1517s0004, Cagra.0993s0090, Cagra.1418s0007, Cagra.0456s0006, Cagra.3706s0051, Cagra.0686s0059, Cagra.1317s0061, Cagra.2455s0006, Cagra.5017s0014, Cagra.3501s0011, Cagra.0430s0054,
Cagra.1504s0028, Cagra.3285s0014, Cagra.1508s0133, Cagra.3704s0005, Cagra.6845s0066, Cagra.8452s0006, Cagra.0334s0028, Cagra.21986s0008, Cagra.3834s0011, Cagra.7055s0009, Cagra.0487s0014, Cagra.0255s0006, Cagra.3217s0004, Cagra.1418s0001, Cagra.1125s0008, Cagra.12562s0002, Cagra.0993s0010, Cagra.0578s0078, Cagra.0342s0028, Cagra.0402s0049, Cagra.0891s0070, Cagra.1504s0036, Cagra.3182s0003, Cagra.0301s0024, Cagra.3132s0015,
Cagra.1226s0001, Cagra.0684s0032, Cagra.1914s0014, Cagra.3782s0017, Cagra.4093s0003, Cagra.0568s0212, Cagra.1968s0020, Cagra.0179s0043, Cagra.0876s0006, Cagra.0926s0098, Cagra.2471s0012, Cagra.1632s0029, Cagra.0612s0102, Cagra.0568s0081, Cagra.24523s0002, Cagra.0622s0005, Cagra.1301s0012, Cagra.0487s0012, Cagra.1721s0002, Cagra.0094s0026, Cagra.1725s0099, Cagra.1080s0001, Cagra.1696s0012, Cagra.3696s0004, Cagra.3181s0022,
Cagra.1681s0006, Cagra.0612s0091, Cagra.1968s0075, Cagra.1562s0010, Cagra.3807s0046, Cagra.0926s0048, Cagra.3807s0031, Cagra.0380s0062, Cagra.0686s0012, Cagra.0210s0007, Cagra.1968s0019, Cagra.1561s0054, Cagra.8407s0001, Cagra.0993s0069, Cagra.0799s0015, Cagra.0062s0016, Cagra.1226s0100, Cagra.2026s0013, Cagra.1914s0024, Cagra.0086s0004, Cagra.1365s0001, Cagra.0179s0044, Cagra.0568s0054, Cagra.7254s0018, Cagra.1629s0059,
Cagra.1642s0003, Cagra.0050s0056, Cagra.1062s0061, Cagra.0753s0014, Cagra.1511s0001, Cagra.4586s0009, Cagra.3501s0019, Cagra.2564s0006, Cagra.10840s0016, Cagra.0430s0055, Cagra.3517s0004, Cagra.4686s0007, Cagra.3954s0016, Cagra.5557s0001, Cagra.0086s0008, Cagra.0888s0033, Cagra.5414s0063, Cagra.0635s0032, Cagra.3126s0003, Cagra.7250s0006, Cagra.0570s0019, Cagra.11502s0001, Cagra.4395s0141, Cagra.4003s0031, Cagra.2111s0001,
Cagra.7053s0002, Cagra.16630s0008, Cagra.7220s0003, Cagra.0569s0017, Cagra.2492s0001, Cagra.2968s0019, Cagra.3346s0024, Cagra.4093s0016, Cagra.1642s0025, Cagra.1268s0031, Cagra.1317s0018, Cagra.3527s0017, Cagra.16070s0002, Cagra.0876s0036, Cagra.16435s0006, Cagra.0568s0055, Cagra.0381s0006, Cagra.1226s0053, Cagra.7458s0001, Cagra.0016s0001, Cagra.3467s0049

Regulon: Cagra.1873s0003 targets
